Protein biosynthesis > ribosome biogenesis > ribosome assembly > ribosomal protein arginine N-methyltransferase (PRMT3)
Musa acuminata, MapMan bin assignment (PLAZA 5.0)

Identifier: 17.1.4.1
Parent bin: Protein biosynthesis > ribosome biogenesis > ribosome assembly

Genes assigned to this bin (1):
- Ma03_g09140
